Protoheme biosynthesis in Paenimyroides marinum

Class: Porphyrin-containing compound metabolism. Proteins placed by automatic annotation (unreviewed entries).

Sub-pathway: protoheme from protoporphyrin-IX
Step 1 of 1: protoporphyrin ferrochelatase (EC 4.98.1.1); coproporphyrin ferrochelatase (EC 4.99.1.9). Genes: hemH (SAMN02927937_02716, A0A1H6MR87)
  heme b + 2 H(+) = protoporphyrin IX + Fe(2+) [RHEA:22584]
  Fe-coproporphyrin III + 2 H(+) = coproporphyrin III + Fe(2+) [RHEA:49572]
